Rex1bd
Organism: Mus musculus (translated from human by orthology)
Evidence: text mining, prediction, high-throughput screens or automatic expansion of pathway diagrams; not curated as such by hand
Identifier: Q9CYZ6
Protein name: Required for excision 1-B domain-containing protein

Text-mined or predicted regulation:
1. Transcription factors without a cited paper, each regulates transcription of Rex1bd: Cebpa, E2f4, Egr1, Esr1, Ets1, Hnf4a, Mitf [PAZAR, DoRothEA confidence D]; Ctcf [ENCODE-proximal, PAZAR, DoRothEA confidence D]; Zbtb7a [ENCODE-proximal]